Pyruvate oxidation in Denitratisoma oestradiolicum DSM 16959

Genome GCF_902813185.1 (Betaproteobacteria); 8 of 10 orthologous groups present.

- AcoB, Pyruvate/2-oxoglutarate/acetoin dehydrogenase complex, dehydrogenase (E1) component, beta subunit (COG0022; EC 1.2.4.1): DENOEST_RS12820 (WP_145772263.1, 323 aa)
- AceF, Pyruvate/2-oxoglutarate dehydrogenase complex, dihydrolipoamide acyltransferase (E2) component (COG0508; EC 2.3.1.12): DENOEST_RS03985 (WP_197970515.1, 81 aa), DENOEST_RS07270 (WP_145769789.1, 458 aa), DENOEST_RS10150 (WP_145770856.1, 412 aa), DENOEST_RS12815 (WP_197970613.1, 229 aa), DENOEST_RS19935 (WP_269475923.1, 82 aa)
- PorA, Pyruvate:ferredoxin oxidoreductase or related 2-oxoacid:ferredoxin oxidoreductase, alpha subunit (COG0674; EC 1.2.7.1): DENOEST_RS07255 (WP_145769787.1, 417 aa), DENOEST_RS16970 (WP_145769448.1, 616 aa)
- PorB, Pyruvate:ferredoxin oxidoreductase or related 2-oxoacid:ferredoxin oxidoreductase, beta subunit (COG1013; EC 1.2.7.1): DENOEST_RS07250 (WP_145769786.1, 331 aa), DENOEST_RS16975 (WP_145769449.1, 351 aa)
- PorG, Pyruvate:ferredoxin oxidoreductase or related 2-oxoacid:ferredoxin oxidoreductase, gamma subunit (COG1014; EC 1.2.7.1): DENOEST_RS04475 (WP_145771706.1, 1158 aa), DENOEST_RS07260 (WP_145769788.1, 198 aa), DENOEST_RS16970 (WP_145769448.1, 616 aa)
- AcoA, TPP-dependent pyruvate or acetoin dehydrogenase subunit alpha (COG1071; EC 1.2.4.1): DENOEST_RS12825 (WP_145772264.1, 333 aa)
- PorD, Pyruvate:ferredoxin oxidoreductase or related 2-oxoacid:ferredoxin oxidoreductase, delta subunit (COG1144; EC 1.2.7.1): DENOEST_RS07245 (WP_145769785.1, 541 aa)
- AceE, Pyruvate dehydrogenase complex, dehydrogenase (E1) component (COG2609; EC 1.2.4.1): DENOEST_RS07265 (WP_145769861.1, 892 aa)
Not found in this genome: PflD (COG1882), PDC1 (COG3961)
